Organism: Pseudoramibacter porci. Proteins placed by automatic annotation (unreviewed entries).

Sub-pathway: cob(II)yrinate a,c-diamide from sirohydrochlorin (anaerobic route)
Step 6 of 10: cobalt-precorrin-5B (C(1))-methyltransferase (EC 2.1.1.195). Genes: cbiD (FYJ52_08715, A0A7X2NH13)
  Co-precorrin-5B + S-adenosyl-L-methionine = Co-precorrin-6A + S-adenosyl-L-homocysteine [RHEA:26285]
Step 10 of 10: cobyrinate a,c-diamide synthase (glutamine-hydrolyzing) (EC 6.3.5.11). Genes: cbiA (FYJ52_08735, A0A7X2NHG9)
  cob(II)yrinate + 2 L-glutamine + 2 ATP + 2 H2O = cob(II)yrinate a,c diamide + 2 L-glutamate + 2 ADP + 2 phosphate + 2 H(+) [RHEA:26289]

Sub-pathway: adenosylcobalamin from cob(II)yrinate a,c-diamide
Step 5 of 7: adenosylcobinamide-phosphate guanylyltransferase (EC 2.7.7.62); adenosylcobinamide kinase (EC 2.7.1.156). Genes: cobU (FYJ52_08625, A0A7X2NI25)
  adenosylcob(III)inamide phosphate + GTP + H(+) = adenosylcob(III)inamide-GDP + diphosphate [RHEA:22712]
  adenosylcob(III)inamide + ATP = adenosylcob(III)inamide phosphate + ADP + H(+) [RHEA:15769]
  adenosylcob(III)inamide + GTP = adenosylcob(III)inamide phosphate + GDP + H(+) [RHEA:15765]
Step 7 of 7: adenosylcobinamide-GDP ribazoletransferase (EC 2.7.8.26). Genes: cobS (FYJ52_04210, A0A7X2NFP1)
  alpha-ribazole + adenosylcob(III)inamide-GDP = adenosylcob(III)alamin + GMP + H(+) [RHEA:16049]
  alpha-ribazole 5'-phosphate + adenosylcob(III)inamide-GDP = adenosylcob(III)alamin 5'-phosphate + GMP + H(+) [RHEA:23560]

Not placed at a step:
Other members. Genes: cobQ (FYJ52_08640, A0A7X2NH02), cobK (FYJ52_08645, A0A7X2NH11), cobI (FYJ52_08720, A0A7X2NH22), cobD (FYJ52_08635, A0A7X2NH48), cbiE (FYJ52_08710, A0A7X2NH56), cbiT (FYJ52_08705, A0A7X2NH99), cobJ (FYJ52_08650, A0A7X2NHB4), FYJ52_08725 (A0A7X2NHC2), cobM (FYJ52_08660, A0A7X2NHG0), cbiM (FYJ52_08755, A0A7X2TAE0), cbiN (FYJ52_08750, A0A7X2TB63)

Pathway: adenosylcobalamin biosynthesis (cofactor biosynthesis) in Pseudoramibacter porci.
